A KEGG organism pathway
Organism: Entomospira culicis (Prokaryotes > Bacteria > Spirochaetota > Entomospira)
The steps and any description are KEGG's general ones. This genome's genes are matched to them by orthology.
Only part of this genome's gene assignments is listed here.

## Reactions
Acetyl-CoA <=> Acetyl phosphate. Acetyl-CoA + Orthophosphate <=> CoA + Acetyl phosphate (R00230, EC 2.3.1.8). Catalysed by phosphate acetyltransferase: pta (PVA46_04205).
L-Alanine <=> Pyruvate. L-Alanine + NAD+ + H2O <=> Pyruvate + Ammonia + NADH + H+ (R00396, EC 1.4.1.1). Catalysed by alanine dehydrogenase: ald (PVA46_01960).

The pathway described above: Taurine and hypotaurine metabolism - Entomospira culicis
KEGG pathway ecul00430
Class: Metabolism > Metabolism of other amino acids

## Modules complete in this genome
Phosphate acetyltransferase-acetate kinase pathway, acetyl-CoA => acetate (M00579)
